Fatty Acid Degradation in unclassified Eggerthella (metagenomic species pangenome msp_0940)
Subsystem of Gut microbiome atlas model msp_0940, a genome-scale metabolic model of unclassified Eggerthella (metagenomic species pangenome msp_0940). It holds 10 reactions.
The model file names no subsystems; reactions are grouped by the subsystem or pathway that their identifiers have in BiGG, VMH, KEGG or MetaCyc, so a group may be only a fragment of its pathway.

reaction | equation | compartment | EC | gene rule | PMID
Acetyl-CoA:acetyl-CoA C-acetyltransferase | CoA + Acetoacetyl-CoA -> 2 Acetyl-CoA | cytosol | 2.3.1.16, 2.3.1.9 | - | -
Palmitoyl-CoA:oxygen 2-oxidoreductase | FADH2 + (2E)-Hexadecenoyl-CoA -> FAD + Palmitoyl-CoA | cytosol | 1.3.3.6, 1.3.99.3, 1.3.99.13, 1.3.99.- | - | -
(S)-3-Hydroxybutanoyl-CoA hydro-lyase | (S)-3-Hydroxybutyryl-CoA <-> H2O + Crotonyl-CoA | cytosol | 4.2.1.17 | - | -
Butanoyl-CoA:oxygen 2-oxidoreductase | Crotonyl-CoA + FADH2 -> FAD + Butyryl-CoA | cytosol | 1.3.3.6, 1.3.99.2, 1.3.99.3, 1.3.99.- | - | -
Octanoyl-CoA:oxygen 2-oxidoreductase | FADH2 + (2E)-Octenoyl-CoA -> FAD + Octanoyl-CoA | cytosol | 1.3.3.6, 1.3.99.3, 1.3.99.13, 1.3.99.- | - | -
Lauroyl-CoA:(acceptor) 2,3-oxidoreductase | FADH2 + (2E)-Dodecenoyl-CoA -> FAD + Lauroyl-CoA | cytosol | 1.3.3.6, 1.3.99.3, 1.3.99.13, 1.3.99.- | - | -
Tetradecanoyl-CoA:(acceptor) 2,3-oxidoreductase | FADH2 + (2E)-Tetradecenoyl-CoA -> FAD + Myristoyl-CoA | cytosol | 1.3.3.6, 1.3.99.3, 1.3.99.13, 1.3.99.- | - | -
Hexanoyl-CoA:(acceptor) 2,3-oxidoreductase | FADH2 + (2E)-Hexenoyl-CoA -> FAD + Hexanoyl-CoA | cytosol | 1.3.3.6, 1.3.99.2, 1.3.99.3, 1.3.99.13, 1.3.99.- | - | -
Decanoyl-CoA:(acceptor) 2,3-oxidoreductase | FADH2 + (2E)-Decenoyl-CoA -> FAD + Decanoyl-CoA | cytosol | 1.3.3.6, 1.3.99.3, 1.3.99.13, 1.3.99.- | - | -
Rubredoxin:NAD+ oxidoreductase | NAD + Reduced rubredoxin <-> NADH + H+ + Oxidized rubredoxin | cytosol | 1.18.1.1, 1.18.1.4 | - | -